Organism: Candidatus Bartonella washoeensis Sb944nv. Proteins placed by automatic annotation (unreviewed entries).

Sub-pathway: L-homoserine from L-aspartate
Step 1 of 3: aspartate kinase (EC 2.7.2.4). Genes: MCQ_00183 (J1JBW8)
  L-aspartate + ATP = 4-phospho-L-aspartate + ADP [RHEA:23776]
Step 2 of 3: aspartate-semialdehyde dehydrogenase (EC 1.2.1.11). Genes: asd (MCQ_01173, J0Q811)
  L-aspartate 4-semialdehyde + phosphate + NADP(+) = 4-phospho-L-aspartate + NADPH + H(+) [RHEA:24284]

Not placed at a step:
Other members. Genes: MCQ_01581 (J1IZD1)

Pathway: L-methionine biosynthesis via de novo pathway (amino-acid biosynthesis) in Candidatus Bartonella washoeensis Sb944nv.
